AMP biosynthesis via de novo pathway in Nitratireductor arenosus

Class: Purine metabolism. Proteins placed by automatic annotation (unreviewed entries).

Sub-pathway: AMP from IMP
Step 1 of 2: adenylosuccinate synthase (EC 6.3.4.4). Genes: purA (GN330_03710, A0A844QE99)
  IMP + L-aspartate + GTP = N(6)-(1,2-dicarboxyethyl)-AMP + GDP + phosphate + 2 H(+) [RHEA:15753]
Step 2 of 2: adenylosuccinate lyase (EC 4.3.2.2). Genes: GN330_08840 (A0A844QDL3)
  (2S)-2-[5-amino-1-(5-phospho-beta-D-ribosyl)imidazole-4-carboxamido]succinate = 5-amino-1-(5-phospho-beta-D-ribosyl)imidazole-4-carboxamide + fumarate [RHEA:23920]
  N(6)-(1,2-dicarboxyethyl)-AMP = fumarate + AMP [RHEA:16853]
